A KEGG organism pathway
Organism: Pseudothermotoga hypogea (Prokaryotes > Bacteria > Thermotogota > Pseudothermotoga)
Projected from a reference pathway through KEGG orthologs, so not all of it need apply to this organism.

## Reactions
- Riboflavin => FMN. ATP + Riboflavin <=> ADP + FMN (R00549, EC 2.7.1.26). Catalysed by riboflavin kinase / FMN adenylyltransferase: AJ81_01945.
- FMN => FAD. ATP + FMN <=> Diphosphate + FAD (R00161, EC 2.7.7.2). Catalysed by riboflavin kinase / FMN adenylyltransferase: AJ81_01945.
- Dimethylallyl diphosphate => Dimethylallyl phosphate. Dimethylallyl diphosphate + H2O <=> Dimethylallyl phosphate + Orthophosphate (R12896, EC 3.6.1.-). Catalysed by ADP-ribose diphosphatase: AJ81_03485.

## Compounds on the reference map, across all species
FAD; GTP; FMN; D-Ribulose 5-phosphate; Dimethylallyl diphosphate; Riboflavin; Ribitol; Reduced riboflavin; 5-Amino-6-(5'-phosphoribosylamino)uracil; 2,5-Diamino-6-(5-phospho-D-ribosylamino)pyrimidin-4(3H)-one; FADH2; Prenol; Lumichrome; Reduced FMN; Dimethylbenzimidazole; 6,7-Dimethyl-8-(D-ribityl)lumazine; 5-Amino-6-(5'-phospho-D-ribitylamino)uracil; 5-Amino-6-(1-D-ribitylamino)uracil; 7-Hydroxy-6-methyl-8-ribityllumazine; L-3,4-Dihydroxybutan-2-one 4-phosphate; 2-Amino-5-formylamino-6-(5-phospho-D-ribosylamino)pyrimidin-4(3H)-one; 2,5-Diamino-6-(5-phospho-D-ribitylamino)pyrimidin-4(3H)-one; Dimethylallyl phosphate; Prenylated FMNH2

The pathway described above: Riboflavin metabolism - Pseudothermotoga hypogea
KEGG pathway phy00740
Class: Metabolism > Metabolism of cofactors and vitamins

## Related pathways
- Pentose phosphate pathway; Pentose and glucuronate interconversions; Purine metabolism; Porphyrin metabolism; Terpenoid backbone biosynthesis
